Organism: Filobacillus milosensis. Proteins placed by automatic annotation (unreviewed entries).

Sub-pathway: spermidine from putrescine
Step 1 of 1: spermidine synthase (EC 2.5.1.16). Genes: speE (E3U55_01575, A0A4Y8IT78)
  S-adenosyl 3-(methylsulfanyl)propylamine + putrescine = S-methyl-5'-thioadenosine + spermidine + H(+) [RHEA:12721]

Pathway: spermidine biosynthesis (amine and polyamine biosynthesis) in Filobacillus milosensis.
